# Sulfur relay system - Nematostella vectensis (starlet sea anemone)
KEGG pathway nve04122
Organism: Nematostella vectensis (starlet sea anemone) (Eukaryotes > Animals > other Eumetazoa > Cnidarians)
Genes are placed on KEGG's reference pathway by orthology. The organism may not use every step.
Class: Genetic Information Processing > Folding, sorting and degradation

## Interactions and regulation (reference wiring, genes placed by orthology)
Key: -> activation, -| inhibition, => induced expression, =| repressed expression, --- binding, -+- dissociation, ..> indirect effect, -/- lost interaction, ... state change.
5503627 [iscS] -> 116603352 [TST]
116603352 [TST] -> 5520875 [MOCS3]
5507841 [CTU1] -> 5514200 [CTU2]
5503627 [iscS] -> 5520875 [MOCS3]
5505188 [URM1] -> 5520875 [MOCS3]
5517625 [MOCS2B] --- 5520875 [MOCS3]; 116601370 [MOCS2A]

## Genes
5503627: cysteine desulfurase, mitochondrial [K04487; EC 2.8.1.7]
116603352: LOW QUALITY PROTEIN: 3-mercaptopyruvate sulfurtransferase-like [K01011; EC 2.8.1.1, 2.8.1.2]
5505188: ubiquitin-related modifier 1 [K12161]
5520875: adenylyltransferase and sulfurtransferase MOCS3 [K11996; EC 2.7.7.80, 2.8.1.11]
5507841: cytoplasmic tRNA 2-thiolation protein 1 [K14168; EC 2.7.7.-]
5514200: cytoplasmic tRNA 2-thiolation protein 2 [K14169]
116601370: molybdopterin synthase sulfur carrier subunit-like [K21232]
5517625: molybdopterin synthase catalytic subunit [K03635; EC 2.8.1.12]
